Starch and sucrose metabolism - Chryseobacterium gleum
KEGG pathway cgle00500
Organism: Chryseobacterium gleum (Prokaryotes > Bacteria > Bacteroidota > Chryseobacterium)
Derived from the reference map by orthology, which does not show that the pathway is active here.
Class: Metabolism > Carbohydrate metabolism

## Glycogen biosynthesis, glucose-1P => glycogen/starch (module M00854, complete in this genome)
1. D-Glucose 1-phosphate => UDP-glucose. Reaction R00289. No gene is listed for this step.
2. UDP-glucose => Amylose. Reaction R00292. No gene is listed for this step.
3. From the substrate of step 1: D-Glucose 1-phosphate => ADP-glucose. ATP + D-Glucose 1-phosphate <=> Diphosphate + ADP-glucose (R00948, EC 2.7.7.27). Catalysed by glucose-1-phosphate adenylyltransferase: glgC (NCTC11432_00987).
4. ADP-glucose => Amylose. ADP-glucose + Amylose <=> ADP + Amylose (R02421, EC 2.4.1.21). Catalysed by starch synthase: glgA_1 (NCTC11432_00989), glgA1 (NCTC11432_04244).
5. Amylose <=> Starch (R02110, EC 2.4.1.18). Catalysed by 1,4-alpha-glucan branching enzyme: glgB (NCTC11432_00990).

## Glycogen degradation, glycogen => glucose-6P (module M00855, partly present)
1. Starch => D-Glucose 1-phosphate. Starch + Orthophosphate <=> Amylose + D-Glucose 1-phosphate (R02111, EC 2.4.1.1). Catalysed by glycogen phosphorylase: NCTC11432_04231; 4-alpha-glucanotransferase: malQ (NCTC11432_03887).
2. D-Glucose 1-phosphate <=> D-Glucose 6-phosphate (R08639, EC 5.4.2.2). Catalysed by phosphoglucomutase: pgcA (NCTC11432_00896).

## Further reactions
* Starch => Maltodextrin. Starch + n H2O <=> (n+1) Maltodextrin (R11261, EC 3.2.1.68). Catalysed by isoamylase: treZ (NCTC11432_03092).
* D-Glucose => D-Glucose 6-phosphate. ATP + D-Glucose <=> ADP + D-Glucose 6-phosphate (R00299, EC 2.7.1.2). Catalysed by glucokinase: glk (NCTC11432_05068); glucokinase: glcK (NCTC11432_03181).
* alpha,alpha-Trehalose => D-Glucose. alpha,alpha-Trehalose + H2O <=> 2 D-Glucose (R00010, EC 3.2.1.28). Catalysed by alpha,alpha-trehalase: treF (NCTC11432_02519).
* D-Glucose 6-phosphate <=> D-Fructose 6-phosphate (R00771, EC 5.3.1.9). Catalysed by glucose-6-phosphate isomerase: pgi (NCTC11432_03066).
* Cellobiose => D-Glucose. Cellobiose + H2O <=> 2 D-Glucose (R00306, EC 3.2.1.21). Catalysed by beta-glucosidase: bglX_1 (NCTC11432_00327), bglX_2 (NCTC11432_00536), bglX_3 (NCTC11432_01193), bglX_4 (NCTC11432_01678), bglX_5 (NCTC11432_01765).
* Cellulose => Cellodextrin. Cellulose + H2O <=> Cellulose + Cellodextrin (R11307, EC 3.2.1.4). Catalysed by endoglucanase: celA (NCTC11432_00686), NCTC11432_01654.
* Cellodextrin => Cellobiose + D-Glucose. Cellodextrin + (n-2) H2O <=> (n-2) D-Glucose + Cellobiose (R02887, EC 3.2.1.21). Catalysed by beta-glucosidase: bglX_1, bglX_2, bglX_3, bglX_4, bglX_5.
* Cellodextrin <=> Cellobiose (R11308, EC 3.2.1.4). Catalysed by endoglucanase: celA, NCTC11432_01654.
* Starch => D-Glucose. Starch + H2O <=> D-Glucose + Starch (R01790, EC 3.2.1.3). Catalysed by glucan 1,4-alpha-glucosidase: NCTC11432_00020.
* Starch <=> Dextrin + Maltose (R02112, EC 3.2.1.1). Catalysed by alpha-amylase: amyS_1 (NCTC11432_00477), amyB (NCTC11432_02043), amyS_2 (NCTC11432_02467), amyS_3 (NCTC11432_02702).
* Maltose => D-Glucose + Amylose. Amylose + n D-Glucose <=> n Maltose (R05196, EC 2.4.1.25). Catalysed by 4-alpha-glucanotransferase: malQ.
* Dextrin => D-Glucose. Dextrin + H2O <=> D-Glucose + Dextrin (R01791, EC 3.2.1.3). Catalysed by glucan 1,4-alpha-glucosidase: NCTC11432_00020.
* Maltodextrin => Maltose. Maltodextrin + H2O <=> Maltose (R11262, EC 3.2.1.1). Catalysed by alpha-amylase: amyS_1, amyB, amyS_2, amyS_3.
* D-Fructose => D-Fructose 6-phosphate. ATP + D-Fructose <=> ADP + D-Fructose 6-phosphate (R00760, EC 2.7.1.4). Catalysed by fructokinase: iolC (NCTC11432_01145).
* beta-D-Glucoside => D-Glucose. beta-D-Glucoside + H2O <=> D-Glucose + ROH (R03527, EC 3.2.1.21). Catalysed by beta-glucosidase: bglX_1, bglX_2, bglX_3, bglX_4, bglX_5.

## Other genes on the map
* bglB_1 (NCTC11432_00540): Thermostable beta-glucosidase
* bglB_2 (NCTC11432_01821): Thermostable beta-glucosidase

## Modules complete in this genome
* Glycogen biosynthesis, glucose-1P => glycogen/starch (M00854)
